Biotin biosynthesis in Pseudolabrys sp. FHR47

Genome GCF_005153485.1 (Alphaproteobacteria); 4 of 8 orthologous groups present.

- UbiE, Ubiquinone/menaquinone biosynthesis C-methylase UbiE/MenG (COG2226): E8Q40_RS00980 (WP_137042630.1, 264 aa), E8Q40_RS01705 (WP_137042761.1, 256 aa), E8Q40_RS02225 (WP_137042854.1, 244 aa), E8Q40_RS02305 (WP_137042870.1, 296 aa), E8Q40_RS04890 (WP_205995693.1, 215 aa), E8Q40_RS06415 (WP_137043595.1, 340 aa), E8Q40_RS06630 (WP_137043632.1, 233 aa), E8Q40_RS08080 (WP_137043898.1, 219 aa), E8Q40_RS08200 (WP_137043920.1, 251 aa), E8Q40_RS10785 (WP_205995801.1, 227 aa), E8Q40_RS16035 (WP_137045487.1, 280 aa), E8Q40_RS17525 (WP_137045762.1, 219 aa), E8Q40_RS17650 (WP_137045785.1, 222 aa), E8Q40_RS19210 (WP_137046045.1, 230 aa)
- BioF, 7-keto-8-aminopelargonate synthetase (COG0156; EC 2.3.1.47): E8Q40_RS04255 (WP_137043215.1, 409 aa)
- BioA, Adenosylmethionine-8-amino-7-oxononanoate aminotransferase (COG0161; EC 2.6.1.62): E8Q40_RS06810 (WP_137043663.1, 447 aa), E8Q40_RS20855 (WP_137046330.1, 458 aa), E8Q40_RS21105 (WP_137046376.1, 441 aa)
- BirA2, Biotin-protein ligase (COG0340; EC 6.3.4.15): E8Q40_RS11385 (WP_137044668.1, 251 aa)
Not found in this genome: CypX (COG2124), BioW (COG1424), BioD (COG0132), BioB (COG0502)
